Calvin cycle in Chlorella sorokiniana

Class: Carbohydrate biosynthesis. Proteins placed by automatic annotation (unreviewed entries).

Member: phosphoribulokinase (EC 2.7.1.19). Genes: C2E21_7425 (A0A2P6THN6)
  D-ribulose 5-phosphate + ATP = D-ribulose 1,5-bisphosphate + ADP + H(+) [RHEA:19365]
